Pathway: Glycine, serine and threonine metabolism - Borrelia garinii subsp. bavariensis
KEGG pathway bga00260
Organism: Borrelia garinii subsp. bavariensis (Prokaryotes > Bacteria > Spirochaetota > Borreliella)
Projected from a reference pathway through KEGG orthologs, so not all of it need apply to this organism.
Class: Metabolism > Amino acid metabolism

Serine is derived from 3-phospho-D-glycerate, an intermediate of glycolysis, and glycine is derived from serine. Threonine is an essential amino acid, which animals cannot synthesize. In bacteria and plants, threonine is derived from aspartate.

Reactions:
  Glycine <=> L-Serine. 5,10-Methylenetetrahydrofolate + Glycine + H2O <=> Tetrahydrofolate + L-Serine (R00945, EC 2.1.2.1). Catalysed by glycine hydroxymethyltransferase: glyA (BG0614).
  2-Phospho-D-glycerate <=> 3-Phospho-D-glycerate (R01518, EC 5.4.2.11). Catalysed by 2,3-bisphosphoglycerate-dependent phosphoglycerate mutase: gpmA (BG0681).

Compounds on the reference map, across all species:
CO2; Ammonia; Pyruvate; Glycine; Glyoxylate; L-Aspartate; L-Serine; L-Tryptophan; L-Cysteine; Tetrahydrofolate; 2-Oxobutanoate; Choline; 5,10-Methylenetetrahydrofolate; Hydroxypyruvate; L-Threonine; 3-Phospho-D-glycerate; Sarcosine; D-Glycerate; L-Homoserine; Creatine; 5-Aminolevulinate; L-Aspartate 4-semialdehyde; Methylglyoxal; Betaine aldehyde; Guanidinoacetate; 2-Phospho-D-glycerate; Betaine; D-Serine; 1,3-Diaminopropane; O-Phospho-L-serine; N,N-Dimethylglycine; O-Phospho-L-homoserine; [Protein]-S8-aminomethyldihydrolipoyllysine; Aminoacetone; Lipoylprotein; L-Cystathionine; Phosphatidylserine; Dihydrolipoylprotein; 4-Phospho-L-aspartate; (R)-1-Aminopropan-2-ol; 3-Phosphonooxypyruvate; L-2,4-Diaminobutanoate; L-2-Amino-3-oxobutanoic acid; L-Allothreonine; Ectoine; N(gamma)-Acetyldiaminobutyrate; 5-Hydroxyectoine; N(alpha)-Acetyl-L-2,4-diaminobutyrate; (2S,3S)-2-Acetamido-3-hydroxy-4-aminobutyrate; 4-Amino-L-allothreonine

Related pathways:
  Glycolysis / Gluconeogenesis; Purine metabolism; Cysteine and methionine metabolism; Lysine biosynthesis; D-Amino acid metabolism; Glycerophospholipid metabolism; Pyruvate metabolism; Glyoxylate and dicarboxylate metabolism; Propanoate metabolism; Methane metabolism; Sulfur metabolism
